AGORA2 Mycobacterium tuberculosis variant pinnipedii MP2: CoA synthesis
Organism: Mycobacterium tuberculosis variant pinnipedii MP2
10 reactions and 10 genes.
Reactions are grouped by the subsystem they have in other AGORA2 strains.

reaction | equation | compartment | EC | gene rule | PMID
acyl-carrier protein synthase | apoprotein + CoA → acyl carrier protein + H+ + adenosine 3,5-bismonophosphate(4-) | cytoplasm | 2.7.8.7 | Mycobacterium_tuberculosis_variant_pinnipedii_MP2__.RAST.CDS.2583 | -
3-methyl-2-oxobutanoate hydroxymethyltransferase | 3-methyl-2-oxobutanoate + H2O + 5,10-Methylenetetrahydrofolate → 2-Dehydropantoate + 5,6,7,8-Tetrahydrofolate | cytoplasm | 2.1.2.11 | Mycobacterium_tuberculosis_variant_pinnipedii_MP2__.RAST.CDS.2396 | -
2 dehydropantoate 2 reductase | 2-Dehydropantoate + H+ + NADPH ⇌ NADP+ + (R)-Pantoate | cytoplasm | 1.1.1.169 | Mycobacterium_tuberculosis_variant_pinnipedii_MP2__.RAST.CDS.950 or Mycobacterium_tuberculosis_variant_pinnipedii_MP2__.RAST.CDS.4216 | -
pantothenate synthase | beta-alanine + ATP + (R)-Pantoate → AMP + H+ + (R)-Pantothenate + Diphosphate | cytoplasm | 6.3.2.1 | Mycobacterium_tuberculosis_variant_pinnipedii_MP2__.RAST.CDS.1480 | -
Pantothenate Kinase | ATP + (R)-Pantothenate → D-4-Phosphopantothenate + ADP + H+ | cytoplasm | 2.7.1.33 | Mycobacterium_tuberculosis_variant_pinnipedii_MP2__.RAST.CDS.1478 or Mycobacterium_tuberculosis_variant_pinnipedii_MP2__.RAST.CDS.1359 | -
Phosphopantothenate-Cysteine Ligase | D-4-Phosphopantothenate + ATP + L-cysteine → N-((R)-4-Phosphopantothenoyl)-L-cysteine + AMP + H+ + Diphosphate | cytoplasm | 6.3.2.-, 6.3.2.5 | Mycobacterium_tuberculosis_variant_pinnipedii_MP2__.RAST.CDS.721 | -
Phosphopantothenoylcysteine Decarboxylase | N-((R)-4-Phosphopantothenoyl)-L-cysteine + H+ → CO2 + Pantetheine 4-phosphate | cytoplasm | 4.1.1.36 | Mycobacterium_tuberculosis_variant_pinnipedii_MP2__.RAST.CDS.721 and Mycobacterium_tuberculosis_variant_pinnipedii_MP2__.RAST.CDS.721 | -
Phosphopantetheine Adenylyltransferase (Ec 2.7.7.3) | ATP + H+ + Pantetheine 4-phosphate → Dephospho-CoA + Diphosphate | cytoplasm | - | Mycobacterium_tuberculosis_variant_pinnipedii_MP2__.RAST.CDS.990 | -
Dephospho Coenzyme A Kinase | ATP + Dephospho-CoA → ADP + CoA + H+ | cytoplasm | 2.7.1.24 | Mycobacterium_tuberculosis_variant_pinnipedii_MP2__.RAST.CDS.1751 | -
(R)-4-Phosphopantothenate:L-Cysteine Ligase Ec:6.3.2.5 | D-4-Phosphopantothenate + CTP + L-cysteine → N-((R)-4-Phosphopantothenoyl)-L-cysteine + CMP + H+ + Diphosphate | cytoplasm | 6.3.2.5 | Mycobacterium_tuberculosis_variant_pinnipedii_MP2__.RAST.CDS.721 | -